# Histidine metabolism - Haloterrigena turkmenica
KEGG pathway htu00340
Organism: Haloterrigena turkmenica (Prokaryotes > Archaea > Methanobacteriota > Haloterrigena)
The steps and any description are KEGG's general ones. This genome's genes are matched to them by orthology.
Class: Metabolism > Amino acid metabolism

[Histidine biosynthesis, PRPP => histidine (module M00026, complete in this genome)]
1. 5-Phospho-alpha-D-ribose 1-diphosphate <=> 1-(5-Phospho-D-ribosyl)-ATP. 1-(5-Phospho-D-ribosyl)-ATP + Diphosphate <=> ATP + 5-Phospho-alpha-D-ribose 1-diphosphate (R01071, EC 2.4.2.17). Catalysed by ATP phosphoribosyltransferase: Htur_0135.
2. 1-(5-Phospho-D-ribosyl)-ATP => Phosphoribosyl-AMP. 1-(5-Phospho-D-ribosyl)-ATP + H2O <=> Phosphoribosyl-AMP + Diphosphate (R04035, EC 3.6.1.31). Catalysed by phosphoribosyl-ATP pyrophosphohydrolase: Htur_3547.
3. Phosphoribosyl-AMP => 5-(5-Phospho-D-ribosylaminoformimino)-1-(5-phosphoribosyl)-imidazole-4-carboxamide. Phosphoribosyl-AMP + H2O <=> 5-(5-Phospho-D-ribosylaminoformimino)-1-(5-phosphoribosyl)-imidazole-4-carboxamide (R04037, EC 3.5.4.19). Catalysed by phosphoribosyl-AMP cyclohydrolase: Htur_0079.
4. 5-(5-Phospho-D-ribosylaminoformimino)-1-(5-phosphoribosyl)-imidazole-4-carboxamide <=> N-(5'-Phospho-D-1'-ribulosylformimino)-5-amino-1-(5''-phospho-D-ribosyl)-4-imidazolecarboxamide (R04640, EC 5.3.1.16). Catalysed by phosphoribosylformimino-5-aminoimidazole carboxamide ribotide isomerase: Htur_0105.
5. N-(5'-Phospho-D-1'-ribulosylformimino)-5-amino-1-(5''-phospho-D-ribosyl)-4-imidazolecarboxamide => D-erythro-1-(Imidazol-4-yl)glycerol 3-phosphate. N-(5'-Phospho-D-1'-ribulosylformimino)-5-amino-1-(5''-phospho-D-ribosyl)-4-imidazolecarboxamide + L-Glutamine <=> D-erythro-1-(Imidazol-4-yl)glycerol 3-phosphate + 1-(5'-Phosphoribosyl)-5-amino-4-imidazolecarboxamide + L-Glutamate (R04558, EC 4.3.2.10). Catalysed by imidazole glycerol-phosphate synthase subunit HisF: Htur_1791; imidazole glycerol-phosphate synthase subunit HisH: Htur_3153.
6. D-erythro-1-(Imidazol-4-yl)glycerol 3-phosphate => 3-(Imidazol-4-yl)-2-oxopropyl phosphate. D-erythro-1-(Imidazol-4-yl)glycerol 3-phosphate <=> 3-(Imidazol-4-yl)-2-oxopropyl phosphate + H2O (R03457, EC 4.2.1.19). Catalysed by imidazoleglycerol-phosphate dehydratase: Htur_0107.
7. 3-(Imidazol-4-yl)-2-oxopropyl phosphate <=> L-Histidinol phosphate. L-Histidinol phosphate + 2-Oxoglutarate <=> 3-(Imidazol-4-yl)-2-oxopropyl phosphate + L-Glutamate (R03243, EC 2.6.1.9). Catalysed by histidinol-phosphate aminotransferase: Htur_1900.
8. L-Histidinol phosphate => L-Histidinol. L-Histidinol phosphate + H2O <=> L-Histidinol + Orthophosphate (R03013, EC 3.1.3.15). Catalysed by histidinol-phosphatase (PHP family): Htur_3432.
9. L-Histidinol => L-Histidinal. L-Histidinol + NAD+ <=> L-Histidinal + NADH + H+ (R03012, EC 1.1.1.23). Catalysed by histidinol dehydrogenase: Htur_1869.
10. L-Histidinal => L-Histidine. L-Histidinal + H2O + NAD+ <=> L-Histidine + NADH + H+ (R01163, EC 1.1.1.23). Catalysed by histidinol dehydrogenase: Htur_1869.

[Histidine degradation, histidine => N-formiminoglutamate => glutamate (module M00045, complete in this genome)]
1. L-Histidine => Urocanate. L-Histidine <=> Urocanate + Ammonia (R01168, EC 4.3.1.3). Catalysed by histidine ammonia-lyase: Htur_4104, Htur_4040.
2. Urocanate => 4-Imidazolone-5-propanoate. 4-Imidazolone-5-propanoate <=> Urocanate + H2O (R02914, EC 4.2.1.49). Catalysed by urocanate hydratase: Htur_4043, Htur_4107.
3. 4-Imidazolone-5-propanoate => N-Formimino-L-glutamate. 4-Imidazolone-5-propanoate + H2O <=> N-Formimino-L-glutamate (R02288, EC 3.5.2.7). Catalysed by imidazolonepropionase: Htur_4105, Htur_4041.
4. N-Formimino-L-glutamate => N-Formyl-L-glutamate. Reaction R02286. No gene is listed for this step.
5. N-Formyl-L-glutamate => L-Glutamate. Reaction R00525. No gene is listed for this step.
  Alternative to steps 4-5: N-Formimino-L-glutamate => L-Glutamate. N-Formimino-L-glutamate + H2O <=> L-Glutamate + Formamide (R02285, EC 3.5.3.8). Catalysed by formiminoglutamase: Htur_4042, Htur_4106.

[Further reactions]
  Imidazole-4-acetaldehyde => Imidazole-4-acetate. Imidazole-4-acetaldehyde + NAD+ + H2O <=> Imidazole-4-acetate + NADH + H+ (R04065, EC 1.2.1.3). Catalysed by aldehyde dehydrogenase (NAD+): Htur_0498, Htur_4012, Htur_0525, Htur_1200, Htur_4196, Htur_4061, Htur_4733, Htur_4763, Htur_3822, Htur_0356.

[Modules complete in this genome]
  Histidine biosynthesis, PRPP => histidine (M00026)
  Histidine degradation, histidine => N-formiminoglutamate => glutamate (M00045)
